Organism: Spirodela polyrhiza
Source: MapMan bin assignment (MapMan store resource 545)

Genes assigned to this bin (6):
spipo11g0043200, spipo12g0042900, spipo13g0019400, spipo17g0030000, spipo4g0067200, spipo7g0050400

MapMan bin: Nucleotide metabolism > purines > phosphotransfers > adenylate kinase
Identifier: 6.1.4.1
Parent bin: Nucleotide metabolism > purines > phosphotransfers
